L-methionine biosynthesis via salvage pathway in Fusobacterium animalis 11_3_2

Class: Amino-acid biosynthesis. Proteins placed by automatic annotation (unreviewed entries).

Sub-pathway: S-methyl-5-thio-alpha-D-ribose 1-phosphate from S-methyl-5'-thioadenosine (hydrolase route)
Step 1 of 2: adenosylhomocysteine nucleosidase (EC 3.2.2.9). Genes: HMPREF0401_00676 (F7KYK5)
  5'-deoxyadenosine + H2O = 5-deoxy-D-ribose + adenine [RHEA:29859]
